Organism: Bryobacterales bacterium F-183, genome GCA_016865505.2 (Acidobacteriota); 15 of 15 orthologous groups of one pathway present.

- AccA, Acetyl-CoA carboxylase alpha subunit (COG0825; EC 6.4.1.2): F183_A16380 (BDC49322.1, 267 aa)
- AccB, Biotin carboxyl carrier protein (COG0511): F183_A35890 (BDC51273.1, 164 aa), F183_A45220 (BDC52207.1, 157 aa)
- AccC, Biotin carboxylase (COG0439; EC 6.3.4.14): F183_A46230 (BDC52308.1, 403 aa)
- AccD, Acetyl-CoA carboxylase beta subunit (COG0777; EC 6.4.1.2): F183_A07090 (BDC48393.1, 282 aa)
- FabD, Malonyl CoA-acyl carrier protein transacylase (COG0331; EC 2.3.1.39): F183_A52160 (BDC52901.1, 310 aa)
- FabH, 3-oxoacyl-[acyl-carrier-protein] synthase III (COG0332; EC 2.3.1.41;EC 2.3.1.180): F183_A37200 (BDC51404.1, 305 aa), F183_A47820 (BDC52467.1, 328 aa), F183_A51850 (BDC52870.1, 350 aa)
- FabG, 3-oxoacyl-[acyl-carrier-protein] reductase (COG1028; EC 1.1.1.100): F183_A02660 (BDC47950.1, 264 aa), F183_A02830 (BDC47967.1, 234 aa), F183_A04680 (BDC48152.1, 237 aa), F183_A06600 (BDC48344.1, 258 aa), F183_A09070 (BDC48591.1, 258 aa), F183_A09650 (BDC48649.1, 245 aa), F183_A13640 (BDC49048.1, 252 aa), F183_A16860 (BDC49370.1, 230 aa), F183_A17180 (BDC49402.1, 257 aa), F183_A22060 (BDC49890.1, 272 aa), F183_A22450 (BDC49929.1, 248 aa), F183_A25510 (BDC50235.1, 254 aa), F183_A26520 (BDC50336.1, 250 aa), F183_A27440 (BDC50428.1, 237 aa), F183_A28180 (BDC50502.1, 1911 aa), F183_A30940 (BDC50778.1, 204 aa), F183_A34650 (BDC51149.1, 252 aa), F183_A34980 (BDC51182.1, 249 aa), F183_A35210 (BDC51205.1, 246 aa), F183_A35690 (BDC51253.1, 248 aa), F183_A36950 (BDC51379.1, 249 aa), F183_A40470 (BDC51732.1, 244 aa), F183_A43190 (BDC52004.1, 247 aa), F183_A44140 (BDC52099.1, 232 aa), F183_A47240 (BDC52409.1, 251 aa), F183_A47360 (BDC52421.1, 243 aa), F183_A48130 (BDC52498.1, 259 aa), F183_A49160 (BDC52601.1, 244 aa), F183_A49340 (BDC52619.1, 255 aa), F183_A51770 (BDC52862.1, 246 aa), F183_A51840 (BDC52869.1, 112 aa), F183_A54120 (BDC53097.1, 242 aa)
- FabA, 3-hydroxymyristoyl/3-hydroxydecanoyl-[acyl carrier protein] dehydratase (COG0764; EC 4.2.1.59): F183_A51270 (BDC52812.1, 152 aa)
- FabI, Enoyl-[acyl-carrier-protein] reductase (COG0623; EC 1.3.1.9): F183_A53470 (BDC53032.1, 255 aa)
- FabB, 3-oxoacyl-[acyl-carrier-protein] synthase (COG0304; EC 2.3.1.41): F183_A30100 (BDC50694.1, 414 aa)
- PaaJ, Acetyl-CoA acetyltransferase (COG0183; EC 2.3.1.9): F183_A24550 (BDC50139.1, 390 aa), F183_A43300 (BDC52015.1, 388 aa), F183_A45880 (BDC52273.1, 389 aa)
- FadB, 3-hydroxyacyl-CoA dehydrogenase (COG1250; EC 1.1.1.35): F183_A14040 (BDC49088.1, 712 aa), F183_A45870 (BDC52272.1, 756 aa)
- CaiD, Enoyl-CoA hydratase/carnithine racemase (COG1024; EC 4.2.1.17;EC 4.2.1.149): F183_A13110 (BDC48995.1, 255 aa), F183_A14040 (BDC49088.1, 712 aa), F183_A31870 (BDC50871.1, 271 aa), F183_A45820 (BDC52267.1, 268 aa), F183_A45870 (BDC52272.1, 756 aa), F183_A46810 (BDC52366.1, 177 aa)
- CaiA, Acyl-CoA dehydrogenase (COG1960; EC 1.3.99.-): F183_A22330 (BDC49917.1, 403 aa), F183_A23060 (BDC49990.1, 381 aa), F183_A45830 (BDC52268.1, 394 aa), F183_A45890 (BDC52274.1, 585 aa), F183_A49810 (BDC52666.1, 389 aa)
- AcpP, Acyl carrier protein (COG0236): F183_A30090 (BDC50693.1, 94 aa), F183_A37190 (BDC51403.1, 75 aa), F183_A54390 (BDC53124.1, 535 aa)

Pathway or system: Fatty acids biosynthesis.
